Organism: Rattus norvegicus (translated from human by orthology)

Regulation collected from pathway and interaction resources:
1. Egfr acts on [this gene product] [CancerCellMap, HPRD, NetPath, PhosphoPoint, SPIKE, Wang; PMID 12577067, 17145710]
2. Signalling regulators without a cited paper, each activates [this gene product]: Fos, Jun [Wang]
3. Signalling regulators without a cited paper, each inhibits [this gene product]: Nr3c1 [Wang]
4. A6HJ62 induces transcription of [this gene product] [TFactS; PMID 16293640]
5. A6HJD2 induces transcription of [this gene product] [TRRUST; PMID 19882246]
6. Gli2 induces transcription of [this gene product] [TFactS; PMID 16055733]
7. Stat5b induces transcription of [this gene product] [TFactS; PMID 16293640]
8. Binding partners, no direction known: A0A0G2KAX7 [HPRD, NetPath; PMID 11591653, 12577067]; A6I681 [Cui2007, Wang]; Apc [HINT, SPIKE; PMID 26496610, 20936779]; Grb2 [DOMINO, NetPath, SPIKE, Wang; PMID 12577067, 17145710]; Krt6a [HPRD, SPIKE; PMID 16189514]; Krt6a [HPRD, SPIKE; PMID 16189514]; LOC102553726 [HPRD, SPIKE; PMID 16189514]; LOC120093742 [HPRD, SPIKE; PMID 16189514]

Target: Krt17
Identifier: Q6IFU8
Protein name: Keratin, type I cytoskeletal 17